A KEGG organism pathway
Organism: Mycolicibacterium diernhoferi (Prokaryotes > Bacteria > Actinomycetota > Mycolicibacterium)
Derived from the reference map by orthology, which does not show that the pathway is active here.

[Reactions]
Trinitrotoluene => 4-Hydroxylamino-2,6-dinitrotoluene. Trinitrotoluene + 2 NADPH + 2 H+ <=> 4-Hydroxylamino-2,6-dinitrotoluene + 2 NADP+ + H2O (R08014, EC 1.-.-.-). Catalysed by N-ethylmaleimide reductase: K0O62_24495.
2,4-Diamino-6-nitrotoluene <=> 2,4-Diamino-6-hydroxylaminotoluene (R08034, EC 1.12.99.6). Catalysed by hydrogenase large subunit: K0O62_12170; hydrogenase small subunit: K0O62_12175.
2,4-Diamino-6-nitrotoluene => 4-Acetamido-2-amino-6-nitrotoluene. 2,4-Diamino-6-nitrotoluene + Acetyl-CoA <=> 4-Acetamido-2-amino-6-nitrotoluene + CoA (R08036, EC 2.3.1.5). Catalysed by arylamine N-acetyltransferase: K0O62_01880.
Trinitrotoluene => 4-Hydroxylamino-2,6-dinitrotoluene. Trinitrotoluene + 2 NADH + 2 H+ <=> 4-Hydroxylamino-2,6-dinitrotoluene + 2 NAD+ + H2O (R08017, EC 1.-.-.-). Catalysed by N-ethylmaleimide reductase: K0O62_24495.
Trinitrotoluene => 2-Hydroxylamino-4,6-dinitrotoluene. Trinitrotoluene + 2 NADH + 2 H+ <=> 2-Hydroxylamino-4,6-dinitrotoluene + 2 NAD+ + H2O (R08042, EC 1.-.-.-). Catalysed by N-ethylmaleimide reductase: K0O62_24495.

This pathway is Nitrotoluene degradation - Mycolicibacterium diernhoferi.
KEGG pathway mdf00633
Class: Metabolism > Xenobiotics biodegradation and metabolism
